Organism: Chitinophaga silvisoli. Proteins placed by automatic annotation (unreviewed entries).

Sub-pathway: dUMP from dCTP (dUTP route)
Step 2 of 2: dUTP diphosphatase (EC 3.6.1.23). Genes: dut (DXN04_11445, A0A3E1P3S6)
  dUTP + H2O = dUMP + diphosphate + H(+) [RHEA:10248]

Pathway: dUMP biosynthesis (pyrimidine metabolism) in Chitinophaga silvisoli.
